# Cysteine and methionine metabolism - Bradyrhizobium genosp. P
KEGG pathway bgep00270
Organism: Bradyrhizobium genosp. P (Prokaryotes > Bacteria > Alphaproteobacteria > Bradyrhizobium)
Projected from a reference pathway through KEGG orthologs, so not all of it need apply to this organism.
Class: Metabolism > Amino acid metabolism

Cysteine and methionine are sulfur-containing amino acids. Cysteine is synthesized from serine through different pathways in different organism groups. In bacteria and plants, cysteine is converted from serine (via acetylserine) by transfer of hydrogen sulfide. In animals, methionine-derived homocysteine is used as sulfur source and its condensation product with serine (cystathionine) is converted to cysteine. Cysteine is metabolized to pyruvate in multiple routes. Methionine is an essential amino acid, which animals cannot synthesize. In bacteria and plants, methionine is synthesized from aspartate. S-Adenosylmethionine (SAM), synthesized from methionine and ATP, is a methyl group donor in many important transfer reactions including DNA methylation for regulation of gene expression. SAM may also be used to regenerate methionine in the methionine salvage pathway.

## Cysteine biosynthesis, serine => cysteine (module M00021, complete in this genome)
1. L-Serine <=> O-Acetyl-L-serine. L-Serine + Acetyl-CoA <=> O-Acetyl-L-serine + CoA (R00586, EC 2.3.1.30). Catalysed by serine O-acetyltransferase: cysE (ACP2YO_18090).
2. O-Acetyl-L-serine + Hydrogen sulfide => L-Cysteine. O-Acetyl-L-serine + Hydrogen sulfide <=> L-Cysteine + Acetate (R00897, EC 2.5.1.47). Catalysed by cysteine synthase: ACP2YO_02610, cysK (ACP2YO_22355), cysK (ACP2YO_23940), ACP2YO_24970, ACP2YO_34205.

## Methionine biosynthesis, aspartate => homoserine => methionine (module M00017, partly present)
1. L-Aspartate => 4-Phospho-L-aspartate. ATP + L-Aspartate <=> ADP + 4-Phospho-L-aspartate (R00480, EC 2.7.2.4). Catalysed by aspartate kinase: ACP2YO_47175.
2. 4-Phospho-L-aspartate => L-Aspartate 4-semialdehyde. L-Aspartate 4-semialdehyde + Orthophosphate + NADP+ <=> 4-Phospho-L-aspartate + NADPH + H+ (R02291, EC 1.2.1.11). Catalysed by aspartate-semialdehyde dehydrogenase: ACP2YO_02060, ACP2YO_23910.
3. L-Aspartate 4-semialdehyde <=> L-Homoserine. L-Homoserine + NAD+ <=> L-Aspartate 4-semialdehyde + NADH + H+ (R01773, EC 1.1.1.3). Catalysed by homoserine dehydrogenase: ACP2YO_25625. Alternatively: L-Homoserine + NADP+ <=> L-Aspartate 4-semialdehyde + NADPH + H+ (R01775, EC 1.1.1.3). Catalysed by homoserine dehydrogenase: ACP2YO_25625.
4. L-Homoserine <=> O-Succinyl-L-homoserine. Succinyl-CoA + L-Homoserine <=> CoA + O-Succinyl-L-homoserine (R01777, EC 2.3.1.46). Catalysed by homoserine O-acetyltransferase/O-succinyltransferase: ACP2YO_00090, ACP2YO_08715, ACP2YO_09465, ACP2YO_29720, ACP2YO_38490, metX (ACP2YO_44675).
5. O-Succinyl-L-homoserine => L-Cystathionine. Reaction R03260. No gene is listed for this step.
6. From the product of step 3: L-Homoserine => O-Phospho-L-homoserine. Reaction R01771. No gene is listed for this step.
7. O-Phospho-L-homoserine => L-Cystathionine. Reaction R13363. No gene is listed for this step.
8. L-Cystathionine => L-Homocysteine. L-Cystathionine + H2O <=> L-Homocysteine + Ammonia + Pyruvate (R01286, EC 4.4.1.13). Catalysed by cysteine-S-conjugate beta-lyase: metC (ACP2YO_13870), metC (ACP2YO_24995).
9. L-Homocysteine => L-Methionine. 5-Methyltetrahydrofolate + L-Homocysteine <=> Tetrahydrofolate + L-Methionine (R00946, EC 2.1.1.13). Catalysed by 5-methyltetrahydrofolate--homocysteine methyltransferase: metH (ACP2YO_04780). Alternatively: 5-Methyltetrahydropteroyltri-L-glutamate + L-Homocysteine <=> Tetrahydropteroyltri-L-glutamate + L-Methionine (R04405, EC 2.1.1.14). Catalysed by 5-methyltetrahydropteroyltriglutamate--homocysteine methyltransferase: metE (ACP2YO_06025), ACP2YO_12025, ACP2YO_17815.

## Methionine degradation (module M00035, partly present)
1. L-Methionine => S-Adenosyl-L-methionine. Orthophosphate + Diphosphate + S-Adenosyl-L-methionine <=> ATP + L-Methionine + H2O (R00177, EC 2.5.1.6). Catalysed by S-adenosylmethionine synthetase: metK (ACP2YO_08445), metK (ACP2YO_16375).
2. S-Adenosyl-L-methionine => S-Adenosyl-L-homocysteine. Reaction R04858. No gene is listed for this step.
3. S-Adenosyl-L-homocysteine => L-Homocysteine. S-Adenosyl-L-homocysteine + H2O <=> Adenosine + L-Homocysteine (R00192, EC 3.13.2.1). Catalysed by adenosylhomocysteinase: ahcY (ACP2YO_08450), ahcY (ACP2YO_16380).
4. L-Serine + L-Homocysteine => L-Cystathionine. Reaction R01290. No gene is listed for this step.

## Further reactions
* S-Adenosylmethioninamine => 5'-Methylthioadenosine. S-Adenosylmethioninamine + Putrescine <=> 5'-Methylthioadenosine + Spermidine (R01920, EC 2.5.1.16). Catalysed by spermidine synthase: ACP2YO_37955.
* 5-Methylthio-D-ribose => S-Methyl-5-thio-D-ribose 1-phosphate. ATP + 5-Methylthio-D-ribose <=> ADP + S-Methyl-5-thio-D-ribose 1-phosphate (R04143, EC 2.7.1.100). Catalysed by 5-methylthioribose kinase: mtnK (ACP2YO_23000).
* 5'-Methylthioadenosine => S-Methyl-5-thio-D-ribose 1-phosphate. 5'-Methylthioadenosine + Orthophosphate <=> Adenine + S-Methyl-5-thio-D-ribose 1-phosphate (R01402, EC 2.4.2.28). Catalysed by 5'-methylthioadenosine phosphorylase: ACP2YO_15660; purine-nucleoside/S-methyl-5'-thioadenosine phosphorylase / adenosine deaminase: pgeF (ACP2YO_40245).
* S-Methyl-5-thio-D-ribose 1-phosphate <=> S-Methyl-5-thio-D-ribulose 1-phosphate (R04420, EC 5.3.1.23). Catalysed by methylthioribose-1-phosphate isomerase: mtnA (ACP2YO_15665).
* L-Methionine => Methanethiol. L-Methionine + H2O <=> Methanethiol + Ammonia + 2-Oxobutanoate (R00654, EC 4.4.1.11). Catalysed by methionine-gamma-lyase: ACP2YO_29395.
* Methanethiol => L-Methionine. O-Acetyl-L-homoserine + Methanethiol <=> L-Methionine + Acetate (R00651, EC 2.5.1.49). Catalysed by O-acetylhomoserine (thiol)-lyase: ACP2YO_13905, ACP2YO_22620, ACP2YO_32805.
* S-Adenosyl-L-methionine => N-Acyl-L-homoserine lactone + 5'-Methylthioadenosine. Acyl-[acyl-carrier protein] + S-Adenosyl-L-methionine <=> Acyl-carrier protein + 5'-Methylthioadenosine + N-Acyl-L-homoserine lactone (R08940, EC 2.3.1.184). Catalysed by acyl homoserine lactone synthase: ACP2YO_12925.
* L-Homoserine => O-Acetyl-L-homoserine. Acetyl-CoA + L-Homoserine <=> CoA + O-Acetyl-L-homoserine (R01776, EC 2.3.1.31). Catalysed by homoserine O-acetyltransferase/O-succinyltransferase: ACP2YO_00090, ACP2YO_08715, ACP2YO_09465, ACP2YO_29720, ACP2YO_38490, metX.
* O-Acetyl-L-homoserine => L-Homocysteine. O-Acetyl-L-homoserine + Hydrogen sulfide <=> L-Homocysteine + Acetate (R01287, EC 2.5.1.49). Catalysed by O-acetylhomoserine (thiol)-lyase: ACP2YO_13905, ACP2YO_22620, ACP2YO_32805.
* O-Acetyl-L-homoserine => L-Homocysteine. O-Acetyl-L-homoserine + Thiosulfate + Thioredoxin + H+ <=> L-Homocysteine + Sulfite + Thioredoxin disulfide + Acetate (R02026). Catalysed by O-acetylhomoserine (thiol)-lyase: ACP2YO_13905, ACP2YO_22620, ACP2YO_32805.
* 2-Oxobutanoate <=> (S)-2-Aminobutanoate. (S)-2-Aminobutanoate + 2-Oxoglutarate <=> 2-Oxobutanoate + L-Glutamate (R10991, EC 2.6.1.42). Catalysed by branched-chain amino acid aminotransferase: ACP2YO_05650, ACP2YO_40345.
* (S)-2-Aminobutanoate => gamma-L-Glutamyl-L-2-aminobutyrate. ATP + L-Glutamate + (S)-2-Aminobutanoate <=> ADP + Orthophosphate + gamma-L-Glutamyl-L-2-aminobutyrate (R10993, EC 6.3.2.2). Catalysed by glutamate---cysteine ligase: ACP2YO_45205.
* gamma-L-Glutamyl-L-2-aminobutyrate => Ophthalmate. ATP + gamma-L-Glutamyl-L-2-aminobutyrate + Glycine <=> ADP + Orthophosphate + Ophthalmate (R10994, EC 6.3.2.3). Catalysed by glutathione synthase: gshB (ACP2YO_00995).
* O-Succinyl-L-homoserine => L-Homocysteine. O-Succinyl-L-homoserine + Hydrogen sulfide <=> L-Homocysteine + Succinate (R01288, EC 2.5.1.-). Catalysed by O-succinylhomoserine sulfhydrylase: ACP2YO_45575.
* L-Cysteine <=> Pyruvate. L-Cysteine + H2O <=> Hydrogen sulfide + Pyruvate + Ammonia (R00782, EC 4.4.1.13). Catalysed by cysteine-S-conjugate beta-lyase: metC.
* 3-Sulfino-L-alanine <=> L-Alanine + Sulfur dioxide (R00863, EC 4.1.1.12). Catalysed by aspartate 4-decarboxylase: aspD (ACP2YO_29030).
* 3-Sulfino-L-alanine => 3-Sulfinylpyruvate. 3-Sulfino-L-alanine + 2-Oxoglutarate <=> 3-Sulfinylpyruvate + L-Glutamate (R02619, EC 2.6.1.1). Catalysed by aspartate aminotransferase: ACP2YO_06925, ACP2YO_11915, ACP2YO_13600, ACP2YO_28180.
* Mercaptopyruvate => Pyruvate. Mercaptopyruvate + Thioredoxin <=> Hydrogen sulfide + Pyruvate + Thioredoxin disulfide (R03105, EC 2.8.1.2). Catalysed by thiosulfate/3-mercaptopyruvate sulfurtransferase: ACP2YO_17270, sseA (ACP2YO_38580), ACP2YO_47320.
* L-Cysteine <=> Mercaptopyruvate. L-Cysteine + 2-Oxoglutarate <=> Mercaptopyruvate + Glutamate (R00896, EC 2.6.1.1). Catalysed by aspartate aminotransferase: ACP2YO_06925, ACP2YO_11915, ACP2YO_13600, ACP2YO_28180.
* L-Cysteate <=> 3-Sulfopyruvate. L-Cysteate + 2-Oxoglutarate <=> 3-Sulfopyruvate + L-Glutamate (R02433, EC 2.6.1.1). Catalysed by aspartate aminotransferase: ACP2YO_06925, ACP2YO_11915, ACP2YO_13600, ACP2YO_28180.
* L-Cystine => Thiocysteine. L-Cystine + H2O <=> Pyruvate + Ammonia + Thiocysteine (R02408, EC 4.4.1.13). Catalysed by cysteine-S-conjugate beta-lyase: metC.
* O-Phospho-L-serine <=> 3-Phosphonooxypyruvate. O-Phospho-L-serine + 2-Oxoglutarate <=> 3-Phosphonooxypyruvate + L-Glutamate (R04173, EC 2.6.1.52). Catalysed by phosphoserine aminotransferase: ACP2YO_07010.
* 3-Phosphonooxypyruvate <=> 3-Phospho-D-glycerate. 3-Phospho-D-glycerate + NAD+ <=> 3-Phosphonooxypyruvate + NADH + H+ (R01513, EC 1.1.1.95). Catalysed by D-3-phosphoglycerate dehydrogenase / 2-oxoglutarate reductase: serA (ACP2YO_07015), ACP2YO_07060, ACP2YO_09895, ACP2YO_10585, ACP2YO_24345, ACP2YO_28190, ACP2YO_30280, ACP2YO_31895, serA (ACP2YO_36520), ACP2YO_37800.
* O-Phospho-L-serine => L-Cysteine. O-Phospho-L-serine + Hydrogen sulfide <=> L-Cysteine + Orthophosphate (R07274, EC 2.5.1.47). Catalysed by cysteine synthase: ACP2YO_02610, cysK, ACP2YO_24970, ACP2YO_34205.
* 1-Aminocyclopropane-1-carboxylate => 2-Oxobutanoate. 1-Aminocyclopropane-1-carboxylate + H2O <=> 2-Oxobutanoate + Ammonia (R00997, EC 3.5.99.7). Catalysed by 1-aminocyclopropane-1-carboxylate deaminase: ACP2YO_03060.
* (2R)-3-Sulfolactate <=> 3-Sulfopyruvate. (2R)-3-Sulfolactate + NAD+ <=> 3-Sulfopyruvate + NADH + H+ (R07136, EC 1.1.1.37). Catalysed by malate dehydrogenase: mdh (ACP2YO_02315).

## Modules complete in this genome
* Cysteine biosynthesis, serine => cysteine (M00021)
